Acetyl-CoA biosynthesis in Silvanigrella paludirubra

Class: Metabolic intermediate biosynthesis. Proteins placed by automatic annotation (unreviewed entries).

Sub-pathway: acetyl-CoA from acetate
Step 1 of 2: acetate kinase (EC 2.7.2.1). Genes: ackA (GCL60_10730, A0A6N6VTZ3)
  acetate + ATP = acetyl phosphate + ADP [RHEA:11352]
